EMBL GEMs Pseudothermotoga lettingae TMO: Valine, leucine, and isoleucine metabolism
Organism: Pseudothermotoga lettingae TMO
4 reactions and 2 genes.
The model file names no subsystems; reactions are grouped by the subsystem or pathway that their identifiers have in BiGG, VMH, KEGG or MetaCyc, so a group may be only a fragment of its pathway.

- 2-Oxoglutarate + L-Isoleucine ⇌ (S)-3-Methyl-2-oxopentanoate + L-Glutamate in the cytosol. Isoleucine transaminase (EC 2.6.1.42), encoded by WP_012003104.1.
- 2-Oxoglutarate + L-Leucine ⇌ 4-Methyl-2-oxopentanoate + L-Glutamate in the cytosol. Leucine transaminase (EC 2.6.1.67), encoded by WP_012003104.1.
- 2-Oxoglutarate + L-Valine ⇌ 3-Methyl-2-oxobutanoate + L-Glutamate in the cytosol. Valine transaminase (EC 2.6.1.6), encoded by WP_012003104.1.
- L-Threonine → 2-Oxobutanoate + Ammonium in the cytosol. L-threonine deaminase (EC 4.3.1.19), encoded by WP_012003841.1.